IMP biosynthesis via salvage pathway in Peptacetobacter hiranonis DSM 13275

Class: Purine metabolism. Proteins placed by automatic annotation (unreviewed entries).

Sub-pathway: IMP from hypoxanthine
Step 1 of 1: hypoxanthine phosphoribosyltransferase (EC 2.4.2.8). Genes: hpt (CLOHIR_00812, B6FY61), hpt (CLOHIR_01012, B6FYQ8)
  GMP + diphosphate = guanine + 5-phospho-alpha-D-ribose 1-diphosphate [RHEA:25424]
  IMP + diphosphate = hypoxanthine + 5-phospho-alpha-D-ribose 1-diphosphate [RHEA:17973]
